NADH repair

Organism: Zea mays CML333
Source: MaizeGDB_E2P2_CML333 E2P2 pathway table (computationally predicted pathway/genome database)

Steps:
1. NADH + H2O => (R)-NADHX (RXN-12754; spontaneous)
2. (R)-NADHX => (S)-NADHX (EC 5.1.99.6; RXN-12752)
   enzyme: NAD(P)H-hydrate epimerase, encoded by Zm00026ab027580
3. NADH + H2O => (S)-NADHX (RXN-12753; spontaneous)
4. ATP + (S)-NADHX => H+ + phosphate + NADH + ADP (EC 4.2.1.93; 4.2.1.93-RXN)
   enzyme: ATP-dependent NAD(P)H-hydrate dehydratase, encoded by Zm00026ab170330
   follows step 2

Genes (2): Zm00026ab027580, Zm00026ab170330

Identifier: PWY-6938
Pathway class: Generation of Precursor Metabolites and Energy
Evidence in the reference record: computational

Summary (from the reference record of this pathway):
Studies in the 1950's have shown that glyceraldehyde 3-phosphate dehydrogenase slowly catalyzes the formation of a hydrated form of NADH, called NADHX, from NADH [PMID 13174589]. The equilibrium of this hydration reaction is in favor (100/1) of the hydrated form [PMID 3061454], making the reaction virtually irreversible. In addition, NADHX can be formed spontaneously from NADH under slightly acidic conditions.

NADHX and NADPHX are inhibitors of several dehydrogenases [PMID 9851831] and it is thus important to eliminate them. This is achieved by the enzyme ATP-dependent NAD(P)H-hydrate dehydratase which has been originally described from yeast [Meinhart56]. Upon identification of the yeast enzyme it was found that homologs are found in the overwhelming majority of eukaryotes and prokaryotes. The human and yeast enzymes also accept (S)-NADPHX, with higher maximal activity [PMID 21994945].

Since both (R)-NADHX and (S)-NADHX are formed, but ATP-dependent NAD(P)H-hydrate dehydratase can only accept the S-form, the R form needs to be epimerized to the S-form before it can converted back to NADH. This is achieved by the enzyme NADHX epimerase [PMID 21994945].

While the two enzymes are encoded by two different genes in yeast and humans, in Escherichia coli a single bifunctional protein (encoded by the YjeF gene) is responsible for catalyzing both reactions. However, that protein differs from the eukaryotic proteins by using ADP rather than ATP to drive the dehydration reaction [PMID 21994945].
